Organism: Lentibacillus cibarius. Proteins placed by automatic annotation (unreviewed entries).

Sub-pathway: phosphatidylglycerol from CDP-diacylglycerol
Step 1 of 2: CDP-diacylglycerol--glycerol-3-phosphate 1-phosphatidyltransferase (EC 2.7.8.5). Genes: pgsA (FH966_12565, A0A549YKQ1)
  a CDP-1,2-diacyl-sn-glycerol + sn-glycerol 3-phosphate = a 1,2-diacyl-sn-glycero-3-phospho-(1'-sn-glycero-3'-phosphate) + CMP + H(+) [RHEA:12593]

Pathway: phosphatidylglycerol biosynthesis (phospholipid metabolism) in Lentibacillus cibarius.
